Tyrosine metabolism - Euzebyella marina
KEGG pathway emar00350
Organism: Euzebyella marina (Prokaryotes > Bacteria > Bacteroidota > Euzebyella)
Projected from a reference pathway through KEGG orthologs, so not all of it need apply to this organism.
Class: Metabolism > Amino acid metabolism

Tyrosine degradation, tyrosine => homogentisate (module M00044, partly present):
1) L-Tyrosine <=> 3-(4-Hydroxyphenyl)pyruvate. L-Tyrosine + 2-Oxoglutarate <=> 3-(4-Hydroxyphenyl)pyruvate + L-Glutamate (R00734, EC 2.6.1.1, 2.6.1.9). Catalysed by aspartate aminotransferase: D1013_05910, D1013_06175; histidinol-phosphate aminotransferase: hisC (D1013_11900), D1013_15810.
2) 3-(4-Hydroxyphenyl)pyruvate => Homogentisate. 3-(4-Hydroxyphenyl)pyruvate + Oxygen <=> Homogentisate + CO2 (R02521, EC 1.13.11.27). Catalysed by 4-hydroxyphenylpyruvate dioxygenase: hppD (D1013_20030).
3) Homogentisate => 4-Maleylacetoacetate. Homogentisate + Oxygen <=> 4-Maleylacetoacetate (R02519, EC 1.13.11.5). Catalysed by homogentisate 1,2-dioxygenase: D1013_03040.
4) 4-Maleylacetoacetate => 4-Fumarylacetoacetate. Reaction R03181. No gene is listed for this step.
5) 4-Fumarylacetoacetate => Acetoacetate + Fumarate. Acetoacetate + Fumarate <=> 4-Fumarylacetoacetate + H2O (R01364, EC 3.7.1.2). Catalysed by fumarylacetoacetase: fahA (D1013_11235).

Further reactions:
Succinate semialdehyde => Succinate. Succinate semialdehyde + NAD+ + H2O <=> Succinate + NADH + H+ (R00713, EC 1.2.1.16). Catalysed by succinate-semialdehyde dehydrogenase / glutarate-semialdehyde dehydrogenase: D1013_12075.
Succinate semialdehyde => Succinate. Succinate semialdehyde + NADP+ + H2O <=> Succinate + NADPH + H+ (R00714, EC 1.2.1.16, 1.2.1.79). Catalysed by succinate-semialdehyde dehydrogenase / glutarate-semialdehyde dehydrogenase: D1013_12075.
